Vesicle trafficking > ER export trafficking > Coat protein II (COPII) coatomer machinery > coat protein recruiting
Daucus carota, MapMan bin assignment (PLAZA 5.0)

Identifier: 22.1.1.2
Parent bin: Vesicle trafficking > ER export trafficking > Coat protein II (COPII) coatomer machinery
Child terms with annotated genes: Vesicle trafficking > ER export trafficking > Coat protein II (COPII) coatomer machinery > coat protein recruiting > small GTPase (Sar1) (4); Vesicle trafficking > ER export trafficking > Coat protein II (COPII) coatomer machinery > coat protein recruiting > guanyl-nucleotide exchange factor (Sec12) (3); Vesicle trafficking > ER export trafficking > Coat protein II (COPII) coatomer machinery > coat protein recruiting > Sar1-GTPase-regulating protein (Sec16) (4)

Vesicle trafficking > ER export trafficking > Coat protein II (COPII) coatomer machinery > coat protein recruiting > small GTPase (Sar1) (4):
- DCAR_002901
- DCAR_005766
- DCAR_018313
- DCAR_029359

Vesicle trafficking > ER export trafficking > Coat protein II (COPII) coatomer machinery > coat protein recruiting > guanyl-nucleotide exchange factor (Sec12) (3):
- DCAR_030227
- DCAR_000389
- DCAR_007301

Vesicle trafficking > ER export trafficking > Coat protein II (COPII) coatomer machinery > coat protein recruiting > Sar1-GTPase-regulating protein (Sec16) (4):
DCAR_006832 DCAR_025100 DCAR_027773 DCAR_004953
